Arginine and proline metabolism in Enterobacter dykesii
Subsystem of 2797506.3 (emmamglass/ProbioticsAndWomensHealth), a genome-scale metabolic model of Enterobacter dykesii. It holds 39 reactions and 58 genes.
The model file names no subsystems; reactions are grouped by the subsystem or pathway that their identifiers have in BiGG, VMH, KEGG or MetaCyc, so a group may be only a fragment of its pathway.
The model names genes by KEGG entries, such as htq:FRZ44_21780. These are probably homologs, not this organism's own genes.

1. Creatinine iminohydrolase (rxn02090_c), EC 3.5.4.1, 3.5.4.21
   Creatinine + H2O + H+ <-> N-Methylhydantoin + NH3  (cytosol)
   Genes: htq:FRZ44_21780 or enx:NI40_020525

2. ARGDC (rxn35371_c), EC 4.1.1.19
   L-Arginine + H+ <-> Agmatine + CO2  (cytosol)
   Genes: eau:DI57_00725

3. Agmatinase (rxn33452_c), EC 3.5.3.11
   H2O + Agmatine -> Urea + Putrescine  (cytosol)
   Genes: eau:DI57_00730

4. Acetyl-Coa:Putrescine N-Acetyltransferase (rxn00855_c), EC 2.3.1.57
   Putrescine + Acetyl-CoA -> N-Acetylputrescine + CoA + H+  (cytosol)
   Genes: pms:KNP414_04298 or hsn:DV733_16235 or nac:AQV86_03820 or bpu:BPUM_0481 or sbx:CA265_07995 or bun:Bun01g_24870 or hdl:HALDL1_16270 or kol:Kole_0850 or enx:NI40_010290

5. N-Acetylputrescine:oxygen (rxn31997_c), EC 1.4.3.4
   H2O + O2 + N-Acetylputrescine -> NH3 + H2O2 + N4-Acetylaminobutanal  (cytosol)
   Genes: gak:X907_2014

6. N4-Acetylaminobutanal:NAD+ oxidoreductase (rxn33696_c), EC 1.2.1.3
   N4-Acetylaminobutanal + H2O + NAD <-> 4-Acetamidobutanoate + NADH + 2 H+  (cytosol)
   Genes: enx:NI40_002755

7. putrescine:2-oxoglutarate aminotransferase (rxn00856_c), EC 2.6.1.29, 2.6.1.82
   2-Oxoglutarate + Putrescine <-> L-Glutamate + 4-Aminobutanal  (cytosol)
   Genes: enx:NI40_019275

8. N-Succinyl-L-Glutamate Amidohydrolase (rxn32708_c), EC 3.5.1.96
   N-Succinyl-L-glutamate + H2O <-> Succinate + L-Glutamate  (cytosol)
   Genes: enx:NI40_009150

9. Amino-Acid N-Acetyltransferase (rxn33610_c), EC 2.3.1.1
   Acetyl-CoA + L-Glutamate -> N-Acetyl-L-glutamate + CoA + H+  (cytosol)
   Genes: ppno:DA70_08785 or spri:SPRI_3396 or rbn:RBXJA2T_00809 or eau:DI57_01245 or nth:Nther_2394 or vph:VPUCM_1403 or dsy:DSY1415 or bsun:A4G13_09925

10. ACETYLGLUTKIN-RXN (rxn30332_c), EC 2.7.2.8
   ATP + N-Acetyl-L-glutamate <-> n-acetylglutamyl-phosphate + ADP  (cytosol)
   Genes: eau:DI57_19120

11. N-Acetyl-G-Glutamyl-Phosphate Reductase, Irreversible, Mitochondrial (rxn30339_c), EC 1.2.1.38
   NADPH + H+ + n-acetylglutamyl-phosphate <-> 2-Acetamido-5-oxopentanoate + NADP + Phosphate  (cytosol)
   Genes: enx:NI40_021625

12. 2-N-acetyl-L-ornithine:2-oxoglutarate 5-aminotransferase (rxn30089_c), EC 2.6.1.11
   2-Oxoglutarate + N-Acetylornithine <-> L-Glutamate + 2-Acetamido-5-oxopentanoate  (cytosol)
   Genes: eau:DI57_20255

13. L-erythro-4-Hydroxyglutamate:2-oxoglutarate aminotransferase (rxn32253_c), EC 2.6.1.1, 2.6.1.23
   (2S,4R)-2-amino-4-hydroxypentanedioate + 2-Oxoglutarate <-> (2R)-2-hydroxy-4-oxopentanedioate + L-Glutamate  (cytosol)
   Genes: enx:NI40_007210

14. glutamate putrescine ligase (rxn05123_c), EC 6.3.1.11
   ATP + L-Glutamate + Putrescine -> gamma-L-Glutamylputrescine + ADP + Phosphate + H+  (cytosol)
   Genes: enx:NI40_015070

15. rxn05124 (rxn05124_c), EC 1.4.3.-, 1.4.3.M3
   H2O + O2 + gamma-L-Glutamylputrescine -> gamma-glutamyl-gamma-butyraldehyde + NH3 + H2O2  (cytosol)
   Genes: bac:BamMC406_5161

16. N2-Succinyl-L-Ornithine:2-Oxoglutarate 5-Aminotransferase (rxn33174_c), EC 2.6.1.13, 2.6.1.81
   2-Oxoglutarate + N2-Succinyl-L-ornithine <-> L-Glutamate + N-Succinyl-L-glutamate 5-semialdehyde  (cytosol)
   Genes: eau:DI57_09890

17. L-Glutamate 5-semialdehyde:NAD+ oxidoreductase (rxn33820_c), EC 1.2.1.88, 1.5.1.12
   H2O + NAD + L-Glutamate5-semialdehyde <-> NADH + L-Glutamate + 2 H+  (cytosol)
   Genes: enx:NI40_007685

18. ATP-L-glutamate 5-phosphotransferase (rxn38123_c), EC 2.7.2.11
   ATP + L-Glutamate <-> ADP + L-Glutamyl 5-phosphate  (cytosol)
   Genes: eau:DI57_14200

19. Glutamate-5-Semialdehyde Dehydrogenase, Glyoxysome (rxn34567_c), EC 1.2.1.41
   L-Glutamyl 5-phosphate + NADPH + H+ -> L-Glutamate5-semialdehyde + NADP + Phosphate  (cytosol)
   Genes: ecls:LI67_005375

20. N-Succinyl-L-Glutamate 5-Semialdehyde:Nad+ Oxidoreductase (rxn32844_c), EC 1.2.1.-, 1.2.1.71
   N-Succinyl-L-glutamate 5-semialdehyde + H2O + NAD <-> NADH + 2 H+ + N-Succinyl-L-glutamate  (cytosol)
   Genes: eau:DI57_09880

21. 1-pyrroline dehydrogenase (rxn30209_c), EC 1.2.1.-, 1.2.1.19, 1.2.1.3
   4-Aminobutanal + H2O + NAD <-> GABA + NADH + 2 H+  (cytosol)
   Genes: enx:NI40_011915 or enx:NI40_002755

22. 4-Aminobutyraldehyde:NAD+ oxidoreductase (rxn33132_c), EC 1.2.1.3
   H2O + NADP + 4-Aminobutanal <-> NADPH + 2 H+ + GABA  (cytosol)
   Genes: enx:NI40_002755

23. 4-Guanidinobutanamide amidohydrolase (rxn38142_c), EC 3.5.1.4
   4-Guanidinobutanamide + H2O -> 4-Guanidinobutanoate + NH3  (cytosol)
   Genes: lagg:B0E33_10030 or lxl:KDY119_03100 or rtg:NCTC13098_02419

24. N-acetyl-L-citrulline amidohydrolase (rxn28377_c), EC 3.5.1.16
   N-Acetyl-L-citrulline + H2O <-> Citrulline + Acetate  (cytosol)
   Genes: eau:DI57_19110

25. 2-N-acetyl-L-ornithine amidohydrolase (rxn30596_c), EC 3.5.1.14, 3.5.1.16
   N-Acetylornithine + H2O <-> Ornithine + Acetate  (cytosol)
   Genes: eau:DI57_19110

26. Carbamoyl-phosphate:L-ornithine carbamoyltransferase (rxn28051_c), EC 2.1.3.3
   Ornithine + Carbamoylphosphate -> Phosphate + H+ + Citrulline  (cytosol)
   Genes: ecle:ECNIH2_03560 or ecle:ECNIH2_03505

27. Ornithine Decarboxylase (rxn31977_c), EC 4.1.1.17
   Ornithine + H+ -> CO2 + Putrescine  (cytosol)
   Genes: nsh:GXM_10276 or enx:NI40_005955 or enx:NI40_018460

28. L-Ornithine Ammonia-Lyase (Cyclizing; L-Proline-Forming) (rxn00471_c), EC 4.3.1.12
   Ornithine -> L-Proline + NH3  (cytosol)
   Genes: car:cauri_1343

29. Proline Racemase (rxn00933_c), EC 5.1.1.4
   L-Proline -> D-Proline  (cytosol)
   Genes: hdi:HDIA_0807

30. 1-pyrroline-5-carboxylate reductase (rxn38909_c), EC 1.5.1.2
   NADP + L-Proline <-> 1-Pyrroline-5-carboxylate + NADPH + 2 H+  (cytosol)
   Genes: aka:TKWG_11425 or eau:DI57_13930 or fpla:A4U99_07255

31. 1-pyrroline-5-carboxylate reductase (rxn38910_c), EC 1.5.1.2
   NAD + L-Proline <-> NADH + 2 H+ + 1-Pyrroline-5-carboxylate  (cytosol)
   Genes: aka:TKWG_11425 or eau:DI57_13930 or fpla:A4U99_07255

32. Urea-1-carboxylate amidohydrolase (rxn00002_c), EC 3.5.1.54
   Allophanate + H2O + 3 H+ -> 2 CO2 + 2 NH3  (cytosol)
   Genes: ndp:E2C04_14660 or acb:A1S_1269 or rle:pRL100433

33. Succinyl-Coa:L-Arginine N2-Succinyltransferase (rxn33032_c), EC 2.3.1.109
   L-Arginine + Succinyl-CoA -> N2-Succinyl-L-arginine + CoA + H+  (cytosol)
   Genes: eau:DI57_09885

34. N2-Succinyl-L-Arginine Iminohydrolase (Decarboxylating) (rxn33730_c), EC 2.6.1.69, 3.5.3.23
   2 H2O + 2 H+ + N2-Succinyl-L-arginine -> N2-Succinyl-L-ornithine + CO2 + 2 NH3  (cytosol)
   Genes: eau:DI57_09875

35. HPROa (rxn30397_c), EC 1.5.1.2
   trans-4-Hydroxy-L-proline + NAD <-> 3-Hydroxy-L-1-pyrroline-5-carboxylate + NADH + 2 H+  (cytosol)
   Genes: aka:TKWG_11425 or eau:DI57_13930 or fpla:A4U99_07255

36. L-hydroxyproline dehydrogenase (NADP) (rxn30398_c), EC 1.5.1.2
   NADP + trans-4-Hydroxy-L-proline <-> NADPH + 2 H+ + 3-Hydroxy-L-1-pyrroline-5-carboxylate  (cytosol)
   Genes: aka:TKWG_11425 or eau:DI57_13930 or fpla:A4U99_07255

37. N-Carbamoylputrescine amidohydrolase (rxn00853_c), EC 3.5.1.53
   N-Carbamoylputrescine + H2O + 2 H+ -> CO2 + NH3 + Putrescine  (cytosol)
   Genes: csa:Csal_2359

38. ARGININE-DEIMINASE-RXN (rxn33448_c), EC 3.5.3.6
   H2O + L-Arginine -> NH3 + Citrulline  (cytosol)
   Genes: eau:DI57_16055

39. L-erythro-4-Hydroxyglutamate:NAD+ oxidoreductase (rxn03424_c), EC 1.5.1.12, 1.5.99.8
   4-Hydroxy-L-glutamate + NADH + 2 H+ <-> L-4-Hydroxyglutamatesemialdehyde + H2O + NAD  (cytosol)
   Genes: enx:NI40_007685